# Valine, leucine and isoleucine biosynthesis - Aestuariibaculum sp. YM273
KEGG pathway aest00290
Organism: Aestuariibaculum sp. YM273 (Prokaryotes > Bacteria > Bacteroidota > Aestuariibaculum)
Projected from a reference pathway through KEGG orthologs, so not all of it need apply to this organism.
Class: Metabolism > Amino acid metabolism

[Valine/isoleucine biosynthesis, pyruvate => valine / 2-oxobutanoate => isoleucine (module M00019, complete in this genome)]
1) Pyruvate => (S)-2-Acetolactate. (S)-2-Acetolactate + CO2 <=> 2 Pyruvate (R00226, EC 2.2.1.6). Catalysed by acetolactate synthase I/II/III large subunit: ilvB (RBH94_07830); acetolactate synthase I/III small subunit: ilvN (RBH94_07835).
2) (S)-2-Acetolactate <=> 3-Hydroxy-3-methyl-2-oxobutanoic acid (R05071, EC 1.1.1.86). Catalysed by ketol-acid reductoisomerase: ilvC (RBH94_07840).
3) 3-Hydroxy-3-methyl-2-oxobutanoic acid <=> (R)-2,3-Dihydroxy-3-methylbutanoate. (R)-2,3-Dihydroxy-3-methylbutanoate + NADP+ <=> 3-Hydroxy-3-methyl-2-oxobutanoic acid + NADPH + H+ (R04440, EC 1.1.1.86). Catalysed by ketol-acid reductoisomerase: ilvC.
- Alternative to steps 2-3: (S)-2-Acetolactate => (R)-2,3-Dihydroxy-3-methylbutanoate. (R)-2,3-Dihydroxy-3-methylbutanoate + NADP+ <=> (S)-2-Acetolactate + NADPH + H+ (R04439, EC 1.1.1.86). Catalysed by ketol-acid reductoisomerase: ilvC.
4) (R)-2,3-Dihydroxy-3-methylbutanoate => 3-Methyl-2-oxobutanoic acid. (R)-2,3-Dihydroxy-3-methylbutanoate <=> 3-Methyl-2-oxobutanoic acid + H2O (R04441, EC 4.2.1.9). Catalysed by dihydroxy-acid dehydratase: ilvD (RBH94_07825).
5) 3-Methyl-2-oxobutanoic acid => L-Valine. L-Valine + 2-Oxoglutarate <=> 3-Methyl-2-oxobutanoic acid + L-Glutamate (R01214, EC 2.6.1.42). Catalysed by branched-chain amino acid aminotransferase: RBH94_00530, RBH94_11925.
6) New starting compound: 2-Oxobutanoate => (S)-2-Aceto-2-hydroxybutanoate. Pyruvate + 2-Oxobutanoate <=> (S)-2-Aceto-2-hydroxybutanoate + CO2 (R08648, EC 2.2.1.6). Catalysed by acetolactate synthase I/II/III large subunit: ilvB; acetolactate synthase I/III small subunit: ilvN.
7) (S)-2-Aceto-2-hydroxybutanoate <=> (R)-3-Hydroxy-3-methyl-2-oxopentanoate (R05069, EC 1.1.1.86). Catalysed by ketol-acid reductoisomerase: ilvC.
8) (R)-3-Hydroxy-3-methyl-2-oxopentanoate <=> (R)-2,3-Dihydroxy-3-methylpentanoate. (R)-2,3-Dihydroxy-3-methylpentanoate + NADP+ <=> (R)-3-Hydroxy-3-methyl-2-oxopentanoate + NADPH + H+ (R05068, EC 1.1.1.86). Catalysed by ketol-acid reductoisomerase: ilvC.
9) (R)-2,3-Dihydroxy-3-methylpentanoate => (S)-3-Methyl-2-oxopentanoic acid. (R)-2,3-Dihydroxy-3-methylpentanoate <=> (S)-3-Methyl-2-oxopentanoic acid + H2O (R05070, EC 4.2.1.9). Catalysed by dihydroxy-acid dehydratase: ilvD.
10) (S)-3-Methyl-2-oxopentanoic acid => L-Isoleucine. L-Isoleucine + 2-Oxoglutarate <=> (S)-3-Methyl-2-oxopentanoic acid + L-Glutamate (R02199, EC 2.6.1.42). Catalysed by branched-chain amino acid aminotransferase: RBH94_00530, RBH94_11925.

[Isoleucine biosynthesis, pyruvate => 2-oxobutanoate (module M00535, complete in this genome)]
1) Pyruvate => (R)-2-Methylmalate. Acetyl-CoA + Pyruvate + H2O <=> (R)-2-Methylmalate + CoA (R07399, EC 2.3.3.21). Catalysed by (R)-citramalate synthase: RBH94_13720.
2) (R)-2-Methylmalate => 2-Methylmaleate. (R)-2-Methylmalate <=> 2-Methylmaleate + H2O (R03896, EC 4.2.1.35). Catalysed by 3-isopropylmalate/(R)-2-methylmalate dehydratase large subunit: leuC (RBH94_13730); 3-isopropylmalate/(R)-2-methylmalate dehydratase small subunit: leuD (RBH94_13725).
3) 2-Methylmaleate => D-erythro-3-Methylmalate. 2-Methylmaleate + H2O <=> D-erythro-3-Methylmalate (R03898, EC 4.2.1.35). Catalysed by 3-isopropylmalate/(R)-2-methylmalate dehydratase large subunit: leuC; 3-isopropylmalate/(R)-2-methylmalate dehydratase small subunit: leuD.
4) D-erythro-3-Methylmalate => 2-Oxobutanoate. 2-Oxobutanoate + CO2 + NADH + H+ <=> D-erythro-3-Methylmalate + NAD+ (R00994, EC 1.1.1.85). Catalysed by 3-isopropylmalate dehydrogenase: leuB (RBH94_07940), leuB (RBH94_13715).

[Leucine biosynthesis, 2-oxoisovalerate => 2-oxoisocaproate (module M00432, complete in this genome)]
1) 3-Methyl-2-oxobutanoic acid + Acetyl-CoA => alpha-Isopropylmalate. alpha-Isopropylmalate + CoA <=> Acetyl-CoA + 3-Methyl-2-oxobutanoic acid + H2O (R01213, EC 2.3.3.13). Catalysed by 2-isopropylmalate synthase: RBH94_07945.
2) alpha-Isopropylmalate <=> (2R,3S)-3-Isopropylmalate. alpha-Isopropylmalate <=> 2-Isopropylmaleate + H2O (R03968, EC 4.2.1.33). Catalysed by 3-isopropylmalate/(R)-2-methylmalate dehydratase large subunit: leuC; 3-isopropylmalate/(R)-2-methylmalate dehydratase small subunit: leuD. Then: (2R,3S)-3-Isopropylmalate <=> 2-Isopropylmaleate + H2O (R04001, EC 4.2.1.33). Catalysed by 3-isopropylmalate/(R)-2-methylmalate dehydratase large subunit: leuC; 3-isopropylmalate/(R)-2-methylmalate dehydratase small subunit: leuD.
3) (2R,3S)-3-Isopropylmalate => 4-Methyl-2-oxopentanoate. (2R,3S)-3-Isopropylmalate + NAD+ <=> (2S)-2-Isopropyl-3-oxosuccinate + NADH + H+ (R04426, EC 1.1.1.85). Catalysed by 3-isopropylmalate dehydrogenase: leuB. Then: 4-Methyl-2-oxopentanoate + CO2 <=> (2S)-2-Isopropyl-3-oxosuccinate (R01652). Non-enzymatic.

[Further reactions]
- L-Threonine => 2-Oxobutanoate. L-Threonine <=> 2-Oxobutanoate + Ammonia (R00996, EC 4.3.1.19). Catalysed by threonine dehydratase: ilvA (RBH94_07845).
- L-Leucine <=> 4-Methyl-2-oxopentanoate. L-Leucine + 2-Oxoglutarate <=> 4-Methyl-2-oxopentanoate + L-Glutamate (R01090, EC 2.6.1.42). Catalysed by branched-chain amino acid aminotransferase: RBH94_00530, RBH94_11925.

[Modules complete in this genome]
- Valine/isoleucine biosynthesis, pyruvate => valine / 2-oxobutanoate => isoleucine (M00019)
- Isoleucine biosynthesis, pyruvate => 2-oxobutanoate (M00535)
- Isoleucine biosynthesis, threonine => 2-oxobutanoate => isoleucine (M00570)
- Leucine biosynthesis, 2-oxoisovalerate => 2-oxoisocaproate (M00432)
